Pathway: Pyrimidine metabolism - Pectobacterium aroidearum
KEGG pathway pari00240
Organism: Pectobacterium aroidearum (Prokaryotes > Bacteria > Enterobacteria > Pectobacterium)
Projected from a reference pathway through KEGG orthologs, so not all of it need apply to this organism.
Class: Metabolism > Nucleotide metabolism

De novo pyrimidine biosynthesis, glutamine (+ PRPP) => UMP (module M00051, complete in this genome):
(1) L-Glutamine => Carbamoyl phosphate. 2 ATP + L-Glutamine + HCO3- + H2O <=> 2 ADP + Orthophosphate + L-Glutamate + Carbamoyl phosphate (R00575, EC 6.3.5.5). Catalysed by carbamoyl-phosphate synthase large subunit: carB (I2D83_03570); carbamoyl-phosphate synthase small subunit: carA (I2D83_03565).
(2) Carbamoyl phosphate => N-Carbamoyl-L-aspartate. Carbamoyl phosphate + L-Aspartate <=> Orthophosphate + N-Carbamoyl-L-aspartate (R01397, EC 2.1.3.2). Catalysed by aspartate carbamoyltransferase catalytic subunit: pyrB (I2D83_19960); aspartate carbamoyltransferase regulatory subunit: I2D83_19965.
(3) N-Carbamoyl-L-aspartate <=> (S)-Dihydroorotate. (S)-Dihydroorotate + H2O <=> N-Carbamoyl-L-aspartate (R01993, EC 3.5.2.3). Catalysed by dihydroorotase: pyrC (I2D83_13405).
(4) (S)-Dihydroorotate <=> Orotate. (S)-Dihydroorotate + Quinone <=> Orotate + Hydroquinone (R01868, EC 1.3.5.2). Catalysed by dihydroorotate dehydrogenase: pyrD (I2D83_09790).
(5) Orotate + 5-Phospho-alpha-D-ribose 1-diphosphate <=> Orotidine 5'-phosphate. Orotidine 5'-phosphate + Diphosphate <=> Orotate + 5-Phospho-alpha-D-ribose 1-diphosphate (R01870, EC 2.4.2.10). Catalysed by orotate phosphoribosyltransferase: pyrE (I2D83_21300).
(6) Orotidine 5'-phosphate => UMP. Orotidine 5'-phosphate <=> UMP + CO2 (R00965, EC 4.1.1.23). Catalysed by orotidine-5'-phosphate decarboxylase: pyrF (I2D83_12655).

Pyrimidine deoxyribonucleotide biosynthesis, UDP => dTTP (module M00938, complete in this genome):
(1) UDP => dUDP. dUDP + Thioredoxin disulfide + H2O <=> Thioredoxin + UDP (R02018, EC 1.17.4.1). Catalysed by ribonucleoside-diphosphate reductase alpha chain: nrdE (I2D83_05970), nrdA (I2D83_16470); ribonucleoside-diphosphate reductase beta chain: nrdF (I2D83_05965), nrdB (I2D83_16475).
(2) dUDP <=> dUTP. ATP + dUDP <=> ADP + dUTP (R02331, EC 2.7.4.6). Catalysed by nucleoside-diphosphate kinase: ndk (I2D83_06575).
(3) dUTP => dUMP. dUTP + H2O <=> dUMP + Diphosphate (R02100, EC 3.6.1.23). Catalysed by dUTP diphosphatase: dut (I2D83_21290).
(4) dUMP => dTMP. dUMP + 5,10-Methylenetetrahydrofolate <=> Dihydrofolate + dTMP (R02101, EC 2.1.1.45). Catalysed by thymidylate synthase: thyA (I2D83_17435), I2D83_19205.
(5) dTMP => dTDP. ATP + dTMP <=> ADP + dTDP (R02094, EC 2.7.4.9). Catalysed by dTMP kinase: I2D83_13330.
(6) dTDP <=> dTTP. ATP + dTDP <=> ADP + dTTP (R02093, EC 2.7.4.6). Catalysed by nucleoside-diphosphate kinase: ndk.

Pyrimidine ribonucleotide biosynthesis, UMP => UDP/UTP,CDP/CTP (module M00052, complete in this genome):
(1) UMP <=> UDP. ATP + UMP <=> ADP + UDP (R00158, EC 2.7.4.22). Catalysed by uridylate kinase: pyrH (I2D83_17245).
(2) UDP <=> UTP. ATP + UDP <=> ADP + UTP (R00156, EC 2.7.4.6). Catalysed by nucleoside-diphosphate kinase: ndk.
(3) UTP => CTP. ATP + UTP + Ammonia <=> ADP + Orthophosphate + CTP (R00571, EC 6.3.4.2). Catalysed by CTP synthase: pyrG (I2D83_04900). Alternatively: ATP + UTP + L-Glutamine + H2O <=> ADP + Orthophosphate + CTP + L-Glutamate (R00573, EC 6.3.4.2). Catalysed by CTP synthase: pyrG.
(4) CTP <=> CDP. ATP + CDP <=> ADP + CTP (R00570, EC 2.7.4.6). Catalysed by nucleoside-diphosphate kinase: ndk.

Deoxyribonucleotide biosynthesis, ADP/GDP/CDP/UDP => dATP/dGTP/dCTP/dUTP (module M00053, complete in this genome):
(1) ADP => dADP. dADP + Thioredoxin disulfide + H2O <=> Thioredoxin + ADP (R02017, EC 1.17.4.1). Catalysed by ribonucleoside-diphosphate reductase alpha chain: nrdE, nrdA; ribonucleoside-diphosphate reductase beta chain: nrdF, nrdB.
(2) dADP => dATP. ATP + dADP <=> ADP + dATP (R01137, EC 2.7.4.6). Catalysed by nucleoside-diphosphate kinase: ndk.
(3) New starting compound: GDP => dGDP. dGDP + Thioredoxin disulfide + H2O <=> GDP + Thioredoxin (R02019, EC 1.17.4.1). Catalysed by ribonucleoside-diphosphate reductase alpha chain: nrdE, nrdA; ribonucleoside-diphosphate reductase beta chain: nrdF, nrdB.
(4) dGDP => dGTP. ATP + dGDP <=> ADP + dGTP (R01857, EC 2.7.4.6). Catalysed by nucleoside-diphosphate kinase: ndk.
(5) New starting compound: CDP => dCDP. dCDP + Thioredoxin disulfide + H2O <=> Thioredoxin + CDP (R02024, EC 1.17.4.1). Catalysed by ribonucleoside-diphosphate reductase alpha chain: nrdE, nrdA; ribonucleoside-diphosphate reductase beta chain: nrdF, nrdB.
(6) dCDP <=> dCTP. ATP + dCDP <=> ADP + dCTP (R02326, EC 2.7.4.6). Catalysed by nucleoside-diphosphate kinase: ndk.
(7) New starting compound: UDP => dUDP. Reaction R02018 (nrdE, nrdA, nrdF, nrdB), as in step 1 of module M00938.
(8) dUDP <=> dUTP. Reaction R02331 (ndk), as in step 2 of module M00938.

Further reactions:
Uracil => (Z)-3-Ureidoacrylate peracid. Uracil + Reduced FMN + Oxygen <=> (Z)-3-Ureidoacrylate peracid + FMN (R09936, EC 1.14.99.46). Catalysed by flavin reductase: I2D83_11520.
3-Oxopropanoate => 3-Hydroxypropanoate. 3-Hydroxypropanoate + NADP+ <=> 3-Oxopropanoate + NADPH + H+ (R09289, EC 1.1.1.-). Catalysed by 3-hydroxy acid dehydrogenase / malonic semialdehyde reductase: ydfG (I2D83_11120).
Uracil => UMP. UMP + Diphosphate <=> Uracil + 5-Phospho-alpha-D-ribose 1-diphosphate (R00966, EC 2.4.2.9). Catalysed by uracil phosphoribosyltransferase: upp (I2D83_16335).
UMP => Uridine. UMP + H2O <=> Uridine + Orthophosphate (R00963, EC 3.1.3.5). Catalysed by 5'-nucleotidase / UDP-sugar diphosphatase: I2D83_16550.
Uridine => UMP. ATP + Uridine <=> ADP + UMP (R00964, EC 2.7.1.48). Catalysed by uridine kinase: udk (I2D83_15550).
UMP => Uracil. UMP + H2O <=> Uracil + D-Ribose 5-phosphate (R12955, EC 3.2.2.10). Catalysed by pyrimidine/purine-5'-nucleotide nucleosidase: I2D83_17305.
Uridine => UMP. UTP + Uridine <=> UDP + UMP (R00967). Catalysed by uridine kinase: udk.
Uridine => UMP. GTP + Uridine <=> GDP + UMP (R00968, EC 2.7.1.48). Catalysed by uridine kinase: udk.
Uridine => UMP. ITP + Uridine <=> IDP + UMP (R00970). Catalysed by uridine kinase: udk.
Uridine <=> Uracil. Uridine + Orthophosphate <=> Uracil + alpha-D-Ribose 1-phosphate (R01876, EC 2.4.2.2, 2.4.2.3). Catalysed by uridine phosphorylase: udp (I2D83_21070); purine/pyrimidine-nucleoside phosphorylase: ppnP (I2D83_16975).
Uridine => UMP. dGTP + Uridine <=> dGDP + UMP (R01880). Catalysed by uridine kinase: udk.
Uridine => UMP. dTTP + Uridine <=> dTDP + UMP (R02097). Catalysed by uridine kinase: udk.
Uridine => UMP. dCTP + Uridine <=> dCDP + UMP (R02327). Catalysed by uridine kinase: udk.
Uridine => UMP. dUTP + Uridine <=> dUDP + UMP (R02332). Catalysed by uridine kinase: udk.
dUMP => dUDP. ATP + dUMP <=> ADP + dUDP (R02098, EC 2.7.4.9). Catalysed by dTMP kinase: I2D83_13330.
dUMP => Deoxyuridine. dUMP + H2O <=> Deoxyuridine + Orthophosphate (R02102, EC 3.1.3.5, 3.1.3.89). Catalysed by 5'-deoxynucleotidase: yfbR (I2D83_07535); 5'-nucleotidase / UDP-sugar diphosphatase: I2D83_16550.
Deoxyuridine => dUMP. ATP + Deoxyuridine <=> ADP + dUMP (R02099, EC 2.7.1.21). Catalysed by thymidine kinase: I2D83_10765.
Deoxyuridine <=> Uracil. Deoxyuridine + Orthophosphate <=> Uracil + 2-Deoxy-D-ribose 1-phosphate (R02484, EC 2.4.2.3, 2.4.2.4). Catalysed by uridine phosphorylase: udp; thymidine phosphorylase: deoA (I2D83_18650).
dTMP => Thymidine. dTMP + H2O <=> Thymidine + Orthophosphate (R01569, EC 3.1.3.5, 3.1.3.89). Catalysed by 5'-deoxynucleotidase: yfbR; 5'-nucleotidase / UDP-sugar diphosphatase: I2D83_16550.
Thymidine => dTMP. ATP + Thymidine <=> ADP + dTMP (R01567, EC 2.7.1.21). Catalysed by thymidine kinase: I2D83_10765.
dTMP => Thymine. dTMP + H2O <=> Thymine + 2-Deoxy-D-ribose 1-phosphate (R12956, EC 3.2.2.10). Catalysed by pyrimidine/purine-5'-nucleotide nucleosidase: I2D83_17305.
Thymidine <=> Thymine + 2-Deoxy-D-ribose 1-phosphate. Thymidine + Orthophosphate <=> Thymine + 2-Deoxy-D-ribose 1-phosphate (R01570, EC 2.4.2.2, 2.4.2.4). Catalysed by thymidine phosphorylase: deoA; purine/pyrimidine-nucleoside phosphorylase: ppnP.
dTTP => dTMP. dTTP + H2O <=> dTMP + Diphosphate (R11323, EC 3.6.1.9, 3.6.1.-). Catalysed by nucleoside triphosphate diphosphatase: mazG (I2D83_04895); nucleoside triphosphate pyrophosphatase: maf (I2D83_20580).
UTP => UMP. UTP + H2O <=> UMP + Diphosphate (R00662, EC 3.6.1.9, 3.6.1.-). Catalysed by nucleoside triphosphate diphosphatase: mazG; nucleoside triphosphate pyrophosphatase: maf; UTP pyrophosphatase: I2D83_04730.
UTP => dUTP. UTP + Formate <=> dUTP + CO2 + H2O (R11635, EC 1.1.98.6). Catalysed by ribonucleoside-triphosphate reductase (formate): nrdD (I2D83_19995).
CTP => CMP. CTP + H2O <=> CMP + Diphosphate (R00515, EC 3.6.1.9, 3.6.1.-). Catalysed by nucleoside triphosphate diphosphatase: mazG; nucleoside triphosphate pyrophosphatase: maf.
CMP => Cytosine. CMP + H2O <=> Cytosine + D-Ribose 5-phosphate (R00510, EC 3.2.2.10). Catalysed by pyrimidine/purine-5'-nucleotide nucleosidase: I2D83_17305.
Cytosine <=> Cytidine. Cytidine + Orthophosphate <=> Cytosine + alpha-D-Ribose 1-phosphate (R02296, EC 2.4.2.2). Catalysed by purine/pyrimidine-nucleoside phosphorylase: ppnP.
Cytidine => CMP. ATP + Cytidine <=> ADP + CMP (R00513, EC 2.7.1.48). Catalysed by uridine kinase: udk.
CMP => Cytidine. CMP + H2O <=> Cytidine + Orthophosphate (R00511, EC 3.1.3.5). Catalysed by 5'-nucleotidase / UDP-sugar diphosphatase: I2D83_16550.
Cytidine => CMP. UTP + Cytidine <=> UDP + CMP (R00516). Catalysed by uridine kinase: udk.
CMP <=> CDP. ATP + CMP <=> ADP + CDP (R00512, EC 2.7.4.25). Catalysed by CMP/dCMP kinase: cmk (I2D83_09530).
dCMP => Deoxycytidine. dCMP + H2O <=> Deoxycytidine + Orthophosphate (R01664, EC 3.1.3.5, 3.1.3.89). Catalysed by 5'-deoxynucleotidase: yfbR; 5'-nucleotidase / UDP-sugar diphosphatase: I2D83_16550.
dCMP <=> dCDP. ATP + dCMP <=> ADP + dCDP (R01665, EC 2.7.4.25). Catalysed by CMP/dCMP kinase: cmk.
2'-Deoxy-5-hydroxymethylcytidine-5'-diphosphate => 2'-Deoxy-5-hydroxymethylcytidine-5'-triphosphate. 2'-Deoxy-5-hydroxymethylcytidine-5'-diphosphate + ATP <=> 2'-Deoxy-5-hydroxymethylcytidine-5'-triphosphate + ADP (R00139, EC 2.7.4.6). Catalysed by nucleoside-diphosphate kinase: ndk.
Deoxycytidine => Deoxyuridine. Deoxycytidine + H2O <=> Deoxyuridine + Ammonia (R02485, EC 3.5.4.5). Catalysed by cytidine deaminase: cdd (I2D83_08490).
dCTP => dUTP. dCTP + H2O <=> dUTP + Ammonia (R02325, EC 3.5.4.13). Catalysed by dCTP deaminase: dcd (I2D83_15545).
Cytidine => CMP. GTP + Cytidine <=> GDP + CMP (R00517, EC 2.7.1.48). Catalysed by uridine kinase: udk.
Cytidine => CMP. dATP + Cytidine <=> dADP + CMP (R01548). Catalysed by uridine kinase: udk.
Cytidine => Uridine. Cytidine + H2O <=> Uridine + Ammonia (R01878, EC 3.5.4.5). Catalysed by cytidine deaminase: cdd.
Cytidine => CMP. dGTP + Cytidine <=> dGDP + CMP (R02091). Catalysed by uridine kinase: udk.
Cytidine => CMP. dCTP + Cytidine <=> dCDP + CMP (R02371). Catalysed by uridine kinase: udk.
Cytidine => CMP. dUTP + Cytidine <=> dUDP + CMP (R02372). Catalysed by uridine kinase: udk.
CTP => dCTP. CTP + Formate <=> dCTP + CO2 + H2O (R11636, EC 1.1.98.6). Catalysed by ribonucleoside-triphosphate reductase (formate): nrdD.
2',3'-Cyclic UMP => 3'-UMP. 2',3'-Cyclic UMP + H2O <=> 3'-UMP (R03538, EC 3.1.4.16). Catalysed by 2',3'-cyclic-nucleotide 2'-phosphodiesterase / 3'-nucleotidase: I2D83_04325, I2D83_21745.
3'-UMP => Uridine. 3'-UMP + H2O <=> Uridine + Orthophosphate (R01877, EC 3.1.3.6). Catalysed by 2',3'-cyclic-nucleotide 2'-phosphodiesterase / 3'-nucleotidase: I2D83_04325, I2D83_21745.
2',3'-Cyclic CMP => 3'-CMP. 2',3'-Cyclic CMP + H2O <=> 3'-CMP (R03929, EC 3.1.4.16). Catalysed by 2',3'-cyclic-nucleotide 2'-phosphodiesterase / 3'-nucleotidase: I2D83_04325, I2D83_21745.
3'-CMP => Cytidine. 3'-CMP + H2O <=> Cytidine + Orthophosphate (R02370, EC 3.1.3.6). Catalysed by 2',3'-cyclic-nucleotide 2'-phosphodiesterase / 3'-nucleotidase: I2D83_04325, I2D83_21745.

Compounds on the reference map, across all species:
UDP; DNA; RNA; CMP; CTP; L-Glutamine; UTP; Urea; beta-Alanine; UMP; Uracil; CDP; 5-Phospho-alpha-D-ribose 1-diphosphate; Carbamoyl phosphate; Thymine; Thymidine; 3-Oxopropanoate; dCMP; Orotate; Uridine; (S)-Dihydroorotate; dTDP; dTMP; dUMP; Cytosine; Malonate; 5,6-Dihydrouracil; N-Carbamoyl-L-aspartate; dCTP; dTTP; dUTP; Cytidine; Deoxyuridine; 2-Deoxy-D-ribose 1-phosphate; dCDP; Barbiturate; Deoxycytidine; 3',5'-Cyclic CMP; 3-Hydroxypropanoate; Orotidine 5'-phosphate; Pseudouridine 5'-phosphate; (R)-3-Amino-2-methylpropanoate; dUDP; 3'-UMP; Carbamate; Pseudouridine; Methylmalonate; 2',3'-Cyclic CMP; 2',3'-Cyclic UMP; 5-Methylcytosine; 3-Ureidopropionate; 5-Hydroxymethyldeoxycytidylate; 5-Methylbarbiturate; 3'-CMP; P1,P4-Bis(5'-uridyl) tetraphosphate; 2'-Deoxy-5-hydroxymethylcytidine-5'-diphosphate; 2'-Deoxy-5-hydroxymethylcytidine-5'-triphosphate; 3-Oxo-3-ureidopropanoate; (Z)-3-Ureidoacrylate peracid; (Z)-3-Peroxyaminoacrylate; Aminoacrylate; Ureidoacrylate; 3-Oxo-3-ureidoisobutyrate; (R)-5,6-Dihydrothymine; (R)-3-Ureidoisobutyrate; 3',5'-Cyclic UMP

Modules complete in this genome:
De novo pyrimidine biosynthesis, glutamine (+ PRPP) => UMP (M00051)
Pyrimidine ribonucleotide biosynthesis, UMP => UDP/UTP,CDP/CTP (M00052)
Deoxyribonucleotide biosynthesis, ADP/GDP/CDP/UDP => dATP/dGTP/dCTP/dUTP (M00053)
Pyrimidine deoxyribonucleotide biosynthesis, UDP => dTTP (M00938)

Related pathways:
Pentose phosphate pathway; Arginine biosynthesis; Alanine, aspartate and glutamate metabolism; Valine, leucine and isoleucine degradation; beta-Alanine metabolism
